Pathway: Tyrosine metabolism - Brachybacterium faecium
KEGG pathway bfa00350
Organism: Brachybacterium faecium (Prokaryotes > Bacteria > Actinomycetota > Brachybacterium)
Projected from a reference pathway through KEGG orthologs, so not all of it need apply to this organism.
Class: Metabolism > Amino acid metabolism

[Reactions]
- L-Tyrosine <=> 3-(4-Hydroxyphenyl)pyruvate. L-Tyrosine + 2-Oxoglutarate <=> 3-(4-Hydroxyphenyl)pyruvate + L-Glutamate (R00734, EC 2.6.1.1, 2.6.1.9). Catalysed by aspartate aminotransferase: Bfae_24020; histidinol-phosphate aminotransferase: Bfae_25490, Bfae_22000.
- Succinate semialdehyde => Succinate. Succinate semialdehyde + NAD+ + H2O <=> Succinate + NADH + H+ (R00713, EC 1.2.1.16). Catalysed by succinate-semialdehyde dehydrogenase / glutarate-semialdehyde dehydrogenase: Bfae_27380, Bfae_15470.
- Succinate semialdehyde => Succinate. Succinate semialdehyde + NADP+ + H2O <=> Succinate + NADPH + H+ (R00714, EC 1.2.1.16, 1.2.1.79). Catalysed by succinate-semialdehyde dehydrogenase / glutarate-semialdehyde dehydrogenase: Bfae_27380, Bfae_15470.
- 3,4-Dihydroxyphenylethyleneglycol <=> 3,4-Dihydroxymandelaldehyde. 3,4-Dihydroxyphenylethyleneglycol + NAD+ <=> 3,4-Dihydroxymandelaldehyde + NADH + H+ (R04880, EC 1.1.1.1). Catalysed by alcohol dehydrogenase: Bfae_07850.
